Organism: Dictyostelium discoideum

Inferred computationally, by protein orthology, from the curated human pathway; names of forms and residue numbers follow that pathway's proteins.

Steps:

Reaction 1: Formation of NR-MED1 Coactivator Complex
Inputs: MED1 (DDB_G0277611) + Homologues of NRBP1
Outputs: NR-MED1 Coactivator Complex
Takes place in: nucleoplasm
Where:
  Homologues of NRBP1 = any of NRBP1 (nek1), NRBP1 (nek3)
  NR-MED1 Coactivator Complex = complex of MED1 (DDB_G0277611), Homologues of NRBP1
References, PMID: 9653119, 15175151, 16751179, 15896744, 10235266, 11865025, 10542397

Participating genes (3): DDB_G0277611, nek1, nek3

Name of the pathway: Nuclear Receptor transcription pathway
Reactome R-DDI-383280; GO: transcription initiation at RNA polymerase II promoter (GO:0006367)

Part of: Generic Transcription Pathway